Organism: Zoysia japonica ssp. nagirizaki
Source: MapMan bin assignment (PLAZA 5.0)

VRN/FIS/EMF core subcomplexes (4):
Zjn_sc00014.1.g04430.1.sm.mkhc, Zjn_sc00057.1.g00270.1.sm.mkhc, Zjn_sc00050.1.g03190.1.sm.mkhc, Zjn_sc00107.1.g01260.1.sm.mkhc

Associated protein factors (8):
Zjn_sc00007.1.g07900.1.sm.mkhc, Zjn_sc00012.1.g00150.1.sm.mk, Zjn_sc00016.1.g04440.1.cf.mkhc, Zjn_sc00021.1.g01040.1.sm.mk, Zjn_sc00047.1.g00310.1.am.mkhc, Zjn_sc00092.1.g00330.1.sm.mkhc, Zjn_sc00112.1.g00980.1.am.mkhc, Zjn_sc00156.1.g00130.1.sm.mkhc

MapMan bin: Chromatin organisation > post-translational histone modification > histone lysine methylation > class-I histone methyltransferase activities > PRC2 histone methylation complex
Identifier: 12.3.3.2.1
Parent bin: Chromatin organisation > post-translational histone modification > histone lysine methylation > class-I histone methyltransferase activities
Child terms with annotated genes: Chromatin organisation > post-translational histone modification > histone lysine methylation > class-I histone methyltransferase activities > PRC2 histone methylation complex > VRN/FIS/EMF core subcomplexes (4); Chromatin organisation > post-translational histone modification > histone lysine methylation > class-I histone methyltransferase activities > PRC2 histone methylation complex > associated protein factors (8)
